L-arginine degradation via ADI pathway in Gordonia desulfuricans

Class: Amino-acid degradation. Proteins placed by automatic annotation (unreviewed entries).

Sub-pathway: carbamoyl phosphate from L-arginine
Step 1 of 2: arginine deiminase (EC 3.5.3.6). Genes: arcA (GYA93_06875, A0A7K3LP32)
  L-arginine + H2O = L-citrulline + NH4(+) [RHEA:19597]
